# Efna2
Organism: Rattus norvegicus (translated from human by orthology)
Identifier: F1MA19

Regulation collected from pathway and interaction resources:
A0A8I5ZQ88 acts on Efna2 [CellCall, HPRD, PhosphoPoint, Ramilowski2015; PMID 22660185, 8755474]
Epha4 acts on Efna2 [CellCall, DIP, HINT, IntAct, Lit-BM-17, Ramilowski2015, Wang; PMID 9330863, 19836338]
A6K4V7 acts on Efna2 [CellCall, CellPhoneDB, HPRD, PhosphoPoint, Wang; PMID 9751130]
Epha5 acts on Efna2 [CellCall, HPRD, PhosphoPoint, Wang; PMID 10531456]
Signalling regulators without a cited paper, each inhibits Efna2: A0A8I5Y5L2 [Wang]
Signalling regulators without a cited paper, each acts on Efna2: Epha7 [CellCall, Ramilowski2015, Wang]; Epha8 [CellCall, Ramilowski2015]